Riboflavin biosynthesis in Streptomyces cinnamoneus

Class: Cofactor biosynthesis. Proteins placed by automatic annotation (unreviewed entries).

Sub-pathway: 2-hydroxy-3-oxobutyl phosphate from D-ribulose 5-phosphate
Step 1 of 1: 3,4-dihydroxy-2-butanone-4-phosphate synthase (EC 4.1.99.12); GTP cyclohydrolase II (EC 3.5.4.25). Genes: ribBA (BLA24_02370, A0A2G1XPT5)
  D-ribulose 5-phosphate = (2S)-2-hydroxy-3-oxobutyl phosphate + formate + H(+) [RHEA:18457]
  GTP + 4 H2O = 2,5-diamino-6-hydroxy-4-(5-phosphoribosylamino)-pyrimidine + formate + 2 phosphate + 3 H(+) [RHEA:23704]

Sub-pathway: 5-amino-6-(D-ribitylamino)uracil from GTP
Step 2 of 4: diaminohydroxyphosphoribosylaminopyrimidine deaminase (EC 3.5.4.26); 5-amino-6-(5-phosphoribosylamino)uracil reductase (EC 1.1.1.193). Genes: ribD (BLA24_02385, A0A2G1XPP2)
  2,5-diamino-6-hydroxy-4-(5-phosphoribosylamino)-pyrimidine + H2O + H(+) = 5-amino-6-(5-phospho-D-ribosylamino)uracil + NH4(+) [RHEA:21868]
  5-amino-6-(5-phospho-D-ribitylamino)uracil + NADP(+) = 5-amino-6-(5-phospho-D-ribosylamino)uracil + NADPH + H(+) [RHEA:17845]

Sub-pathway: riboflavin from 2-hydroxy-3-oxobutyl phosphate and 5-amino-6-(D-ribitylamino)uracil
Step 1 of 2: 6,7-dimethyl-8-ribityllumazine synthase (EC 2.5.1.78). Genes: ribH (BLA24_02365, A0A2G1XPQ5)
  (2S)-2-hydroxy-3-oxobutyl phosphate + 5-amino-6-(D-ribitylamino)uracil = 6,7-dimethyl-8-(1-D-ribityl)lumazine + phosphate + 2 H2O + H(+) [RHEA:26152]
